EMBL GEMs Bacillus dielmoensis: Pyruvate metabolism
Organism: Bacillus dielmoensis
9 reactions and 9 genes.
The model file names no subsystems; reactions are grouped by the subsystem or pathway that their identifiers have in BiGG, VMH, KEGG or MetaCyc, so a group may be only a fragment of its pathway.

reaction | equation | compartment | EC | gene rule | PMID
ACKr: Acetate kinase | Acetate + ATP <=> Acetyl phosphate + ADP | cytosol | 2.7.2.15 | WP_042459699.1 | -
PTAr: Phosphotransacetylase | Acetyl-CoA + Phosphate <=> Acetyl phosphate + CoA | cytosol | 2.3.1.8 | WP_042463699.1 | -
ACS: Acetyl-CoA synthetase | Acetate + ATP + CoA => Acetyl-CoA + AMP + Diphosphate | cytosol | 6.2.1.1 | WP_042459750.1 | -
ACALD: Acetaldehyde dehydrogenase (acetylating) | Acetaldehyde + CoA + NAD+ <=> Acetyl-CoA + H+ + NADH | cytosol | 1.2.1.10 | WP_042457008.1 | -
ALR3: Aldose reductase (acetol) | Acetol + H+ + NADPH => (S)-Propane-1,2-diol + NADP+ | cytosol | - | - | -
NAabcO: Sodium transport out via ABC system | ATP [cytosol] + H2O [cytosol] + Sodium [cytosol] => ADP [cytosol] + H+ [cytosol] + Phosphate [cytosol] + Sodium [extracellular space] | several | 3.6.3.15, 3.6.3.7 | WP_042454496.1 and WP_042454499.1 | -
PFL: Pyruvate formate lyase | CoA + Pyruvate => Acetyl-CoA + Formate | cytosol | 2.3.1.54 | WP_042455785.1 | -
ALCD2ir: Alcohol dehydrogenase  reverse rxn  acetaldehyde   ethanol | Acetaldehyde + H+ + NADH => Ethanol + NAD+ | cytosol | 1.1.1.71 | WP_042454915.1 | -
ALCD2x: Alcohol dehydrogenase (ethanol) | Ethanol + NAD+ <=> Acetaldehyde + H+ + NADH | cytosol | 1.1.1.71 | WP_042454915.1 or WP_042456845.1 | -

Genes: WP_042457008.1, WP_042459699.1, WP_042459750.1, WP_042454915.1, WP_042456845.1, WP_042454496.1, WP_042454499.1, WP_042455785.1, WP_042463699.1